Aromatic Compounds Degradation, B Ketoadipate pathway in Mobilibacterium timonense Marseille P3194
Subsystem of EMBL GEMs Mobilibacterium timonense Marseille P3194, a genome-scale metabolic model of Mobilibacterium timonense Marseille P3194. It holds 4 reactions and 1 gene.
The model file names no subsystems; reactions are grouped by the subsystem or pathway that their identifiers have in BiGG, VMH, KEGG or MetaCyc, so a group may be only a fragment of its pathway.

1. Dehydroshikimate dehydratase, EC 4.2.1.118
   3-Dehydroshikimate → H2O + 3,4-Dihydroxybenzoate  (cytosol)

2. Protocatechuate 3 4 dioxygenase, EC 1.13.11.3
   O2 + 3,4-Dihydroxybenzoate → 2 H+ + Cis,cis-Butadiene-1,2,4-tricarboxylate  (cytosol)

3. MUCCY kt, EC 5.5.1.2
   H+ + Cis,cis-Butadiene-1,2,4-tricarboxylate → 4-Carboxymuconolactone  (cytosol)

4. 3-oxoadipate enol-lactone hydrolase, EC 3.1.1.24
   H2O + 5-Oxo-4,5-dihydrofuran-2-acetate → H+ + 3-Oxoadipate  (cytosol)
   Genes: WP_077391737.1